A KEGG organism pathway
Organism: Thalassiosira pseudonana (Eukaryotes > Protists > Stramenopiles > Diatoms)
Projected from a reference pathway through KEGG orthologs, so not all of it need apply to this organism.

[Reaction sequence 1]
1. Phosphoenolpyruvate + CO2 => Oxaloacetate. Orthophosphate + Oxaloacetate <=> H2O + Phosphoenolpyruvate + CO2 (R00345, EC 4.1.1.31). Catalysed by phosphoenolpyruvate carboxylase: PPC2 (THAPSDRAFT_34543).
2. Oxaloacetate => (S)-Malate. (S)-Malate + NAD+ <=> Oxaloacetate + NADH + H+ (R00342, EC 1.1.1.37). Catalysed by malate dehydrogenase: THAPS_41425; malate dehydrogenase: MDH1 (THAPSDRAFT_20726).

[Reaction sequence 2]
1. (S)-Malate <=> Pyruvate + CO2. (S)-Malate + NADP+ <=> Pyruvate + CO2 + NADPH + H+ (R00216, EC 1.1.1.40). Catalysed by malate dehydrogenase (oxaloacetate-decarboxylating)(NADP+): MAO1 (THAPSDRAFT_34030).
2. Pyruvate => Phosphoenolpyruvate. ATP + Pyruvate + Orthophosphate <=> AMP + Phosphoenolpyruvate + Diphosphate (R00206, EC 2.7.9.1). Catalysed by pyruvate, orthophosphate dikinase: PDK1_2 (THAPSDRAFT_5500).

[Reaction sequence 3 (genes listed for only part of it)]
1. CO2 + D-Ribulose 1,5-bisphosphate => 3-Phospho-D-glycerate. D-Ribulose 1,5-bisphosphate + CO2 + H2O <=> 2 3-Phospho-D-glycerate (R00024, EC 4.1.1.39). Catalysed by ribulose-bisphosphate carboxylase large chain: RBL (THAPSDRAFT_bd2088).
2. 3-Phospho-D-glycerate => 3-Phospho-D-glyceroyl phosphate. ATP + 3-Phospho-D-glycerate <=> ADP + 3-Phospho-D-glyceroyl phosphate (R01512, EC 2.7.2.3). Catalysed by phosphoglycerate kinase: PGK5 (THAPSDRAFT_25116), PGK4 (THAPSDRAFT_269057), PGK1 (THAPSDRAFT_39901), PGK3 (THAPSDRAFT_42577), THAPS_270304.
3. 3-Phospho-D-glyceroyl phosphate => D-Glyceraldehyde 3-phosphate. D-Glyceraldehyde 3-phosphate + Orthophosphate + NAD+ <=> 3-Phospho-D-glyceroyl phosphate + NADH + H+ (R01061, EC 1.2.1.12). Catalysed by glyceraldehyde 3-phosphate dehydrogenase (phosphorylating): THAPSDRAFT_28239, gapC3 (THAPSDRAFT_28241), GAPD4 (THAPSDRAFT_28334), GAPD1 (THAPSDRAFT_31383).
4. D-Glyceraldehyde 3-phosphate <=> Glycerone phosphate (R01015, EC 5.3.1.1). Catalysed by triosephosphate isomerase (TIM): TPI2 (THAPS_30380).
5. D-Glyceraldehyde 3-phosphate + Glycerone phosphate => D-Fructose 1,6-bisphosphate. D-Fructose 1,6-bisphosphate <=> Glycerone phosphate + D-Glyceraldehyde 3-phosphate (R01068, EC 4.1.2.13). Catalysed by fructose-bisphosphate aldolase, class I: ALDO4 (THAPSDRAFT_11761); fructose-bisphosphate aldolase, class II: ALDO2 (THAPSDRAFT_21748), THAPSDRAFT_270288, THAPSDRAFT_270396.
6. D-Fructose 1,6-bisphosphate => D-Fructose 6-phosphate. D-Fructose 1,6-bisphosphate + H2O <=> D-Fructose 6-phosphate + Orthophosphate (R00762, EC 3.1.3.11). Catalysed by fructose-1,6-bisphosphatase I: THAPSDRAFT_256250, THAPSDRAFT_5601, THAPS_25437.
7. D-Fructose 6-phosphate + D-Glyceraldehyde 3-phosphate <=> D-Erythrose 4-phosphate + D-Xylulose 5-phosphate (R01067, EC 2.2.1.1). Catalysed by transketolase: TKT2 (THAPSDRAFT_21175), TKT1 (THAPSDRAFT_26678).
8. D-Erythrose 4-phosphate + Glycerone phosphate => Sedoheptulose 1,7-bisphosphate. Sedoheptulose 1,7-bisphosphate <=> Glycerone phosphate + D-Erythrose 4-phosphate (R01829, EC 4.1.2.13). Catalysed by fructose-bisphosphate aldolase, class I: ALDO4; fructose-bisphosphate aldolase, class II: ALDO2, THAPSDRAFT_270288, THAPSDRAFT_270396.
9. From the product of step 7: D-Erythrose 4-phosphate + D-Fructose 6-phosphate => Sedoheptulose 7-phosphate + D-Glyceraldehyde 3-phosphate. Sedoheptulose 7-phosphate + D-Glyceraldehyde 3-phosphate <=> D-Erythrose 4-phosphate + D-Fructose 6-phosphate (R08575, EC 2.2.1.2). Catalysed by transaldolase: TAL1_1 (THAPSDRAFT_27187), THAPSDRAFT_4331.
10. From the product of step 8: Sedoheptulose 1,7-bisphosphate => Sedoheptulose 7-phosphate. Sedoheptulose 1,7-bisphosphate + H2O <=> Sedoheptulose 7-phosphate + Orthophosphate (R01845, EC 3.1.3.37). Catalysed by sedoheptulose-bisphosphatase: THAPSDRAFT_270391.
11. Sedoheptulose 7-phosphate + D-Glyceraldehyde 3-phosphate <=> D-Ribose 5-phosphate + D-Xylulose 5-phosphate (R01641, EC 2.2.1.1). Catalysed by transketolase: TKT2, TKT1.
12. D-Ribose 5-phosphate <=> D-Ribulose 5-phosphate (R01056, EC 5.3.1.6). Catalysed by ribose 5-phosphate isomerase A: THAPSDRAFT_270308, RPI2 (THAPSDRAFT_32252).
13. From the product of step 11: D-Xylulose 5-phosphate => D-Ribulose 5-phosphate. Reaction R01529. No gene is listed for this step.
14. D-Ribulose 5-phosphate => D-Ribulose 1,5-bisphosphate. ATP + D-Ribulose 5-phosphate <=> ADP + D-Ribulose 1,5-bisphosphate (R01523, EC 2.7.1.19). Catalysed by phosphoribulokinase: PRK1 (THAPSDRAFT_4376).

[Reaction sequence 4 (genes listed for only part of it)]
1. Phosphoenolpyruvate => Oxaloacetate. Reaction R00345 (PPC2), as in step 1 of reaction sequence 1.
2. Oxaloacetate <=> L-Aspartate. L-Aspartate + 2-Oxoglutarate <=> Oxaloacetate + L-Glutamate (R00355, EC 2.6.1.1). Catalysed by aspartate aminotransferase, mitochondrial: AAT2 (THAPSDRAFT_31424), AAT1_2 (THAPS_269248).
3. L-Aspartate <=> Oxaloacetate. Reaction R00355 (AAT2, AAT1_2), as in step 2 of reaction sequence 4.
4. Oxaloacetate => (S)-Malate. Reaction R00342 (THAPS_41425, MDH1), as in step 2 of reaction sequence 1.
5. (S)-Malate => Pyruvate. Reaction R00214. No gene is listed for this step.
6. Pyruvate <=> L-Alanine. L-Alanine + 2-Oxoglutarate <=> Pyruvate + L-Glutamate (R00258, EC 2.6.1.2). Catalysed by alanine transaminase: ALAT_1 (THAPSDRAFT_412), ALAT_2 (THAPS_35402).
7. L-Alanine <=> Pyruvate. Reaction R00258 (ALAT_1, ALAT_2), as in step 6 of reaction sequence 4.
8. Pyruvate => Phosphoenolpyruvate. Reaction R00206 (PDK1_2), as in step 2 of reaction sequence 2.

The pathway described above: Carbon fixation in photosynthetic organisms - Thalassiosira pseudonana
KEGG pathway tps00710
Class: Metabolism > Energy metabolism

[Modules complete in this genome]
* CAM (Crassulacean acid metabolism), dark (M00168)
* CAM (Crassulacean acid metabolism), light (M00169)
